Complex: Predicted complex ASXL2-MBD5-MBD6
Organism: Homo sapiens
Complex Portal accession: CPX-22347

Components:
- ASXL2 (Putative Polycomb group protein ASXL2, UniProt Q76L83)
- MBD6 (Methyl-CpG-binding domain protein 6, UniProt Q96DN6)
- MBD5 (Methyl-CpG-binding domain protein 5, UniProt Q9P267)

hu.MAP: huMAP3_07986.1
Evidence: machine learning method evidence used in automatic assertion (ECO:0008004)